Organism: Methanopyrus kandleri AV19. Proteins placed by automatic annotation (unreviewed entries).

Sub-pathway: AMP from IMP
Step 1 of 2: adenylosuccinate synthase (EC 6.3.4.4). Genes: purA (MK0235, Q8TYQ7)
  IMP + L-aspartate + GTP = N(6)-(1,2-dicarboxyethyl)-AMP + GDP + phosphate + 2 H(+) [RHEA:15753]
Step 2 of 2: adenylosuccinate lyase (EC 4.3.2.2). Genes: purB (MK1085, Q8TWF0)
  (2S)-2-[5-amino-1-(5-phospho-beta-D-ribosyl)imidazole-4-carboxamido]succinate = 5-amino-1-(5-phospho-beta-D-ribosyl)imidazole-4-carboxamide + fumarate [RHEA:23920]
  N(6)-(1,2-dicarboxyethyl)-AMP = fumarate + AMP [RHEA:16853]

Pathway: AMP biosynthesis via de novo pathway (purine metabolism) in Methanopyrus kandleri AV19.
